Homologous recombination - Streptomyces formicae
KEGG pathway sfk03440
Organism: Streptomyces formicae (Prokaryotes > Bacteria > Actinomycetota > Streptomyces)
Genes are placed on KEGG's reference pathway by orthology. The organism may not use every step.
Class: Genetic Information Processing > Replication and repair

Homologous recombination (HR) is essential for the accurate repair of DNA double-strand breaks (DSBs), potentially lethal lesions. HR takes place in the late S-G2 phase of the cell cycle and involves the generation of a single-stranded region of DNA, followed by strand invasion, formation of a Holliday junction, DNA synthesis using the intact strand as a template, branch migration and resolution. It is investigated that RecA/Rad51 family proteins play a central role. The breast cancer susceptibility protein Brca2 and the RecQ helicase BLM (Bloom syndrome mutated) are tumor suppressors that maintain genome integrity, at least in part, through HR.

[Genes]
* KY5_2580: Single-stranded DNA-binding protein [K03111]
* KY5_2821c: putative single-strand DNA-binding protein [K03111]
* KY5_4036c: Single-stranded DNA-binding protein [K03111]
* KY5_4065: DNA recombination and repair protein RecF [K03629]
* KY5_2615c: DNA recombination and repair protein RecO [K03584]
* KY5_4284: Recombination protein RecR [K06187]
* KY5_5900: RecA protein [K03553]
* KY5_1959c: DNA polymerase I [K02335; EC 2.7.7.7]
* KY5_1303c: Holliday junction DNA helicase RuvA [K03550]
* KY5_1302c: Holliday junction DNA helicase RuvB [K03551; EC 5.6.2.4]
* KY5_1304c: Crossover junction endodeoxyribonuclease RuvC [K01159; EC 3.1.21.10]
* KY5_5747: ATP-dependent DNA helicase RecG [K03655; EC 5.6.2.4]
* KY5_2892c: RecD-like DNA helicase YrrC [K03581; EC 3.1.11.5]
* KY5_2042c: DNA polymerase III alpha subunit [K02337; EC 2.7.7.7]
* KY5_4063: DNA polymerase III beta subunit [K02338; EC 2.7.7.7]
* KY5_3906c: DNA polymerase III subunits gamma and tau [K02343; EC 2.7.7.7]
* KY5_2680c: DNA polymerase III delta subunit [K02340; EC 2.7.7.7]
* KY5_4368: DNA polymerase III delta prime subunit [K02341; EC 2.7.7.7]
* KY5_1320: putative DNA polymerase III [K02342; EC 2.7.7.7]
* KY5_1744: DNA polymerase III epsilon subunit [K02342; EC 2.7.7.7]
* KY5_2824: DNA polymerase III epsilon subunit [K02342; EC 2.7.7.7]
* KY5_6315: putative DNA polymerase III epsilon subunit [K02342; EC 2.7.7.7]
* KY5_1254c: Helicase PriA essential for oriC/DnaA-independent DNA replication [K04066; EC 5.6.2.4]
